DNA replication - Psychroflexus torquis
KEGG pathway ptq03030
Organism: Psychroflexus torquis (Prokaryotes > Bacteria > Bacteroidota > Psychroflexus)
The steps and any description are KEGG's general ones. This genome's genes are matched to them by orthology.
Class: Genetic Information Processing > Replication and repair

Genes
P700755_000551: DNA polymerase III epsilon subunit related exonuclease DnaQ/UvrC-like protein [K02342; EC 2.7.7.7]
P700755_002613: DNA polymerase III epsilon subunit DnaQ [K02342; EC 2.7.7.7]
P700755_001668: DNA polymerase III alpha subunit DnaE [K02337; EC 2.7.7.7]
P700755_003472: DNA polymerase III subunits gamma and tau DnaX [K02343; EC 2.7.7.7]
P700755_001888: DNA polymerase III delta prime subunit HolB [K02341; EC 2.7.7.7]
P700755_003930: DNA polymerase III delta subunit HolA [K02340; EC 2.7.7.7]
P700755_003399: DNA polymerase III beta subunit DnaN [K02338; EC 2.7.7.7]
P700755_002606: replicative DNA helicase DnaB [K02314; EC 5.6.2.3]
P700755_003145: DNA primase DnaG [K02316; EC 2.7.7.101]
P700755_001056: single-stranded DNA-binding protein Ssb [K03111]
P700755_001332: single-stranded DNA-binding protein Ssb [K03111]
P700755_002078: ribonuclease H [K03469; EC 3.1.26.4]
P700755_000855: ribonuclease HII RnhB [K03470; EC 3.1.26.4]
P700755_002221: DNA polymerase I PolA [K02335; EC 2.7.7.7]
P700755_000576: DNA ligase Lig [K01972; EC 6.5.1.2]
